N-acetylmuramate degradation in Candidatus Chryseopegocella kryptomonas

Class: Amino-sugar metabolism. Proteins placed by automatic annotation (unreviewed entries).

Member: N-acetylmuramic acid 6-phosphate etherase (EC 4.2.1.126). Genes: murQ (JGI23_00508, A0A0P1MT06)
  N-acetyl-D-muramate 6-phosphate + H2O = N-acetyl-D-glucosamine 6-phosphate + (R)-lactate [RHEA:26410]
